Hexose metabolism in Cricetibacter osteomyelitidis

Class: Carbohydrate metabolism. Proteins placed by automatic annotation (unreviewed entries).

Member: aldose 1-epimerase (EC 5.1.3.3). Genes: EDC44_12116 (A0A4R2SVJ2), EDC44_11825 (A0A4R2SXT0)
  alpha-D-glucose = beta-D-glucose [RHEA:10264]
